DTDP-L-rhamnose biosynthesis in Kribbella amoyensis

Class: Carbohydrate biosynthesis. Proteins placed by automatic annotation (unreviewed entries).

Other members. Genes: FB561_2195 (A0A561BQF1)
